Protein biosynthesis > aminoacyl-tRNA synthetase activities > aspartate-tRNA ligase
Utricularia gibba, MapMan bin assignment (PLAZA 5.0)

Identifier: 17.2.4
Parent bin: Protein biosynthesis > aminoacyl-tRNA synthetase activities

Genes assigned to this bin (3):
- unitig_0.g2193
- unitig_62.g23638
- unitig_747.g21377
